Mevalonate pathway

Organism: Marchantia polymorpha
Source: Plant Reactome R-MPO-1119615; GO: isoprenoid biosynthetic process (GO:0008299)

Inferred computationally, by protein orthology, from the curated rice pathway; names of forms and residue numbers follow that pathway's proteins.

Part of: Secondary metabolism

Steps, following the curated links (steps without a link are placed after those that make their inputs):

(1) Hydroxymethylglutaryl-CoA reductase (NADPH)
Inputs: bHMG-CoA + 2 NADPH
Outputs: CoA-SH + 2 NADP+ + (R)-mevalonate
Location: cytosol
Catalysed by: Mp2g07980, hydroxymethylglutaryl-CoA reductase (NADPH) activity (EC 1.1.1.34)
Where:
  bHMG-CoA = (3S)-3-hydroxy-3-methylglutaryl-CoA(5-)
  CoA-SH = coenzyme A(4-)
  (R)-mevalonate = mevalonic acid
Followed by: step 2

(2) mevalonate kinase
Inputs: (R)-mevalonate + ATP
Outputs: MVA5P + ADP
Location: cytosol
Catalysed by: Mp4g13410, mevalonate kinase activity (EC 2.7.1.36)
Where:
  MVA5P = (R)-5-phosphonatomevalonate(3-)

(3) diphosphomevalonate decarboxylase
Inputs: MVA5PP + ATP
Outputs: Pi + CO2 + ADP + IPPP
Location: cytosol
Catalysed by: Mp3g01340, diphosphomevalonate decarboxylase activity (EC 4.1.1.33)
Where:
  MVA5PP = (R)-5-diphosphonatomevalonate(4-)
  IPPP = isopentenyl diphosphate(3-)
Leads on, in another pathway, to: Isopentenyl-diphosphate delta-isomerase (in Methylerythritol phosphate pathway)

(4) isopentenyl-diphosphate delta-isomerase
Inputs: IPPP
Outputs: DMAPP
Location: plastid stroma
Catalysed by: Mp4g00610, isopentenyl-diphosphate delta-isomerase activity (EC 5.3.3.2)
Where:
  DMAPP = prenyl diphosphate
Follows, from another pathway: 1-hydroxy-2-methyl-2-(E)-butenyl 4-diphosphate+NAD(P)H+H+->delta3-isopentenyl-PP+NAD(P)++H2O (in Methylerythritol phosphate pathway)

(5) Acetyl-CoA C-acetyltransferase
Inputs: 2 Ac-CoA
Outputs: ACA-CoA + CoA-SH
Location: cytosol
Catalysed by: Mp5g23030, acetyl-CoA C-acetyltransferase activity (EC 2.3.1.9)
Where:
  Ac-CoA = acetyl-CoA(4-)
  ACA-CoA = acetoacetyl-CoA(4-)

Participating genes (5): Mp2g07980, Mp3g01340, Mp4g00610, Mp4g13410, Mp5g23030